A KEGG organism pathway
Organism: Taurulus bubalis (long-spined sea-scorpion)
The steps and any description are KEGG's general ones. This genome's genes are matched to them by orthology.
Only part of this genome's gene assignments is listed here.

Reactions:
Urocanate => 4-Imidazolone-5-propanoate. 4-Imidazolone-5-propanoate <=> Urocanate + H2O (R02914, EC 4.2.1.49). Catalysed by urocanate hydratase: uroc1 (306736104).
Imidazole-4-acetaldehyde => Imidazole-4-acetate. Imidazole-4-acetaldehyde + NAD+ + H2O <=> Imidazole-4-acetate + NADH + H+ (R04065, EC 1.2.1.3). Catalysed by aldehyde dehydrogenase family 9 member A1: aldh9a1a.1 (306738982), aldh9a1b (306753261).
Carnosine => beta-Alanyl-N(pi)-methyl-L-histidine. S-Adenosyl-L-methionine + Carnosine <=> S-Adenosyl-L-homocysteine + beta-Alanyl-N(pi)-methyl-L-histidine (R02144, EC 2.1.1.22). Catalysed by carnosine N-methyltransferase: carnmt1 (306740444).

Name of this pathway: Histidine metabolism - Taurulus bubalis (long-spined sea-scorpion)
KEGG pathway tbu00340
Class: Metabolism > Amino acid metabolism
